Oxidative phosphorylation in Kitasatospora atroaurantiaca

Class: Energy metabolism. Proteins placed by automatic annotation (unreviewed entries).

Member: cytochrome-c oxidase (EC 7.1.1.9). Genes: FB465_0912 (A0A561EK14), FB465_1654 (A0A561EM30)
  4 Fe(II)-[cytochrome c] + O2 + 8 H(+)(in) = 4 Fe(III)-[cytochrome c] + 2 H2O + 4 H(+)(out) [RHEA:11436]
